Arginine biosynthesis in Porifericola rhodea NBRC 107748

Genome GCF_030506305.1 (Bacteroidota); 12 of 12 orthologous groups present.

- ArgA, N-acetylglutamate synthase (COG1246; EC 2.3.1.1): PZB74_RS19930 (WP_302238942.1, 246 aa), PZB74_RS20375 (WP_302239069.1, 139 aa)
- ArgJ, Glutamate N-acetyltransferase (ornithine transacetylase) (COG1364; EC 2.3.1.1;EC 2.3.1.35): PZB74_RS14165 (WP_302237098.1, 403 aa)
- ArgB, N-acetylglutamate kinase (COG0548; EC 2.7.2.8): PZB74_RS17400 (WP_302238432.1, 262 aa)
- ArgC, N-acetyl-gamma-glutamylphosphate reductase (COG0002; EC 1.2.1.38): PZB74_RS14170 (WP_302237100.1, 345 aa), PZB74_RS20420 (WP_302242843.1, 321 aa)
- ArgD, Acetylornithine aminotransferase (COG0160; EC 2.6.1.11): PZB74_RS12990 (WP_302236660.1, 463 aa)
- ArgD, Acetylornithine aminotransferase (COG4992; EC 2.6.1.11;EC 2.6.1.17): PZB74_RS00080 (WP_302239751.1, 402 aa), PZB74_RS00820 (WP_302239986.1, 413 aa), PZB74_RS21855 (WP_302242854.1, 396 aa)
- ArgE, Acetylornithine deacetylase (COG0624; EC 3.5.1.16): PZB74_RS07395 (WP_302241825.1, 454 aa), PZB74_RS14030 (WP_302237047.1, 509 aa), PZB74_RS17405 (WP_302238433.1, 361 aa)
- CarA, Carbamoylphosphate synthase small subunit (COG0505; EC 6.3.5.5): PZB74_RS01275 (WP_302240129.1, 367 aa)
- CarB, Carbamoylphosphate synthase large subunit (COG0458; EC 6.3.5.5): PZB74_RS06465 (WP_302241559.1, 937 aa)
- ArgF, Ornithine carbamoyltransferase (COG0078; EC 2.1.3.3): PZB74_RS17395 (WP_302238431.1, 314 aa)
- ArgG, Argininosuccinate synthase (COG0137; EC 6.3.4.5): PZB74_RS20425 (WP_302239083.1, 407 aa)
- ArgH, Argininosuccinate lyase (COG0165; EC 4.3.2.1): PZB74_RS17410 (WP_302238435.1, 444 aa)
